RNA biosynthesis > transcriptional regulation > AP2/ERF  transcription factor superfamily > transcription factor (APD1)
Quercus lobata, MapMan bin assignment (PLAZA 5.0)

Identifier: 15.5.7.4
Parent bin: RNA biosynthesis > transcriptional regulation > AP2/ERF  transcription factor superfamily

Genes assigned to this bin (1):
- QL09p051117
